A KEGG organism pathway
Organism: Leopardus geoffroyi (Geoffroy's cat) (Eukaryotes > Animals > Mammals > Carnivora)
The steps and any description are KEGG's general ones. This genome's genes are matched to them by orthology.

## Interactions and regulation (reference wiring, genes placed by orthology)
NOS1 is linked to GUCY1A1/GUCY1A2/GUCY1B1 and HRAS/KRAS/NRAS via Nitric oxide.
HRAS/KRAS/NRAS activates BRAF/RAF1/ARAF.
BRAF/RAF1/ARAF activates MAP2K1/MAP2K2.
MAP2K1/MAP2K2 activates MAPK1/MAPK3.
MAPK1/MAPK3 activates PLA2G4F group (PLA2G4F, PLA2G4D, PLA2G4E, PLA2G4A, 123581939 [PLA2G4]).
PLA2G4F group is linked to PRKCA/PRKCB/PRKCG via Arachidonate.
PRKCA/PRKCB/PRKCG is linked to CACNA1A via Calcium cation.
CACNA1A is linked to Calcium cation via PRKCA/PRKCB/PRKCG.
GUCY1A1/GUCY1A2/GUCY1B1 is linked to PRKG1/PRKG2 via 3',5'-Cyclic GMP.
PRKG1/PRKG2 activates PPP1R17.
PPP1R17 inhibits PPP2R1A group (PPP2R1A, PPP2R1B, PPP2CB, PPP2CA).
PPP2R1A group inhibits MAP2K1/MAP2K2, MAPK1/MAPK3 and PRKCA/PRKCB/PRKCG.
GRID2 is linked to L-Glutamate (relation type not given).
GRM1 is linked to L-Glutamate (relation type not given).
GRM1 activates GNA12 group (GNA12, GNAO1, GNAZ, GNAI3, GNAI2, GNAI1, GNA13) and GNAQ/GNA11.
GNAQ/GNA11 activates PLCB1 group (PLCB1, PLCB4, PLCB2, PLCB3).
PLCB1 group is linked to PRKCA/PRKCB/PRKCG via Diacylglycerol.
PLCB1 group is linked to ITPR1/ITPR2/ITPR3 via D-myo-Inositol 1,4,5-trisphosphate.
GNA12 group activates PLA2G4F group.
GRIA1/GRIA2/GRIA3 is linked to L-Glutamate (relation type not given).
GRIA1/GRIA2/GRIA3 activates LYN.
LYN activates PRKCA/PRKCB/PRKCG.
RYR1 is linked to Calcium cation and CACNA1A via PRKCA/PRKCB/PRKCG.
CRH activates CRHR1.
CRHR1 activates GNA12 group.
IGF1 activates IGF1R.
IGF1R activates GNA12 group.

## Genes
PRKCA (123603949): classical protein kinase C alpha type [K02677; EC 2.7.11.13]
HRAS (123602147): GTPase HRas [K02833]
PPP2R1A (123577995): serine/threonine-protein phosphatase 2A regulatory subunit A [K03456]
PPP2R1B (123600642): serine/threonine-protein phosphatase 2A regulatory subunit A [K03456]
CACNA1A (123605376): voltage-dependent calcium channel P/Q type alpha-1A [K04344]
GNA12 (123589465): guanine nucleotide-binding protein subunit alpha-12 [K04346]
BRAF (123606964): B-Raf proto-oncogene serine/threonine-protein kinase [K04365; EC 2.7.11.1]
RAF1 (123605995): RAF proto-oncogene serine/threonine-protein kinase [K04366; EC 2.7.11.1]
MAP2K1 (123582852): mitogen-activated protein kinase kinase 1 [K04368; EC 2.7.12.2]
MAP2K2 (123605114): mitogen-activated protein kinase kinase 2 [K04369; EC 2.7.12.2]
MAPK1 (123587689): mitogen-activated protein kinase 1/3 [K04371; EC 2.7.11.24]
MAPK3 (123589819): mitogen-activated protein kinase 1/3 [K04371; EC 2.7.11.24]
PPP2CB (123586726): serine/threonine-protein phosphatase 2A catalytic subunit [K04382; EC 3.1.3.16]
PPP2CA (123603783): serine/threonine-protein phosphatase 2A catalytic subunit [K04382; EC 3.1.3.16]
GNAO1 (123579178): guanine nucleotide-binding protein G(o) subunit alpha [K04534]
GNAZ (123587337): guanine nucleotide-binding protein G(z) subunit alpha [K04535]
CRHR1 (123603883): corticotropin releasing hormone receptor 1 [K04578]
GRM1 (123609127): metabotropic glutamate receptor 1 [K04603]
GNAI3 (123598399): guanine nucleotide-binding protein G(i) subunit alpha [K04630]
GNAI2 (123605651): guanine nucleotide-binding protein G(i) subunit alpha [K04630]
GNAI1 (123606376): guanine nucleotide-binding protein G(i) subunit alpha [K04630]
GNAQ (123593351): guanine nucleotide-binding protein G(q) subunit alpha [K04634]
GNA11 (123605082): guanine nucleotide-binding protein subunit alpha-11 [K04635]
GNA13 (123603963): guanine nucleotide-binding protein subunit alpha-13 [K04639]
ITPR1 (123605915): inositol 1,4,5-triphosphate receptor type 1 [K04958]
ITPR2 (123590145): inositol 1,4,5-triphosphate receptor type 2 [K04959]
ITPR3 (123608252): inositol 1,4,5-triphosphate receptor type 3 [K04960]
RYR1 (123578999): ryanodine receptor 1 [K04961]
IGF1R (123582544): (RefSeq) insulin-like growth factor 1 receptor isoform X1 [K05087; EC 2.7.10.1]
GRIA1 (123575836): glutamate receptor 1 [K05197]
GRIA2 (123590958): glutamate receptor 2 [K05198]
GRIA3 (123595190): glutamate receptor 3 [K05199]
GRID2 (123595281): glutamate receptor delta-2 subunit [K05207]
CRH (123586131): corticotropin-releasing hormone [K05256]
IGF1 (123590772): insulin-like growth factor 1 [K05459]
LYN (123586240): tyrosine-protein kinase Lyn [K05854; EC 2.7.10.2]
PLCB1 (123580491): phosphatidylinositol phospholipase C, beta [K05858; EC 3.1.4.11]
PLCB4 (123580494): phosphatidylinositol phospholipase C, beta [K05858; EC 3.1.4.11]
PLCB2 (123583174): phosphatidylinositol phospholipase C, beta [K05858; EC 3.1.4.11]
PLCB3 (123601890): phosphatidylinositol phospholipase C, beta [K05858; EC 3.1.4.11]
PRKG1 (123577326): cGMP-dependent protein kinase 1 [K07376; EC 2.7.11.12]
KRAS (123591324): GTPase KRas [K07827]
NRAS (123598503): GTPase NRas [K07828]
PPP1R17 (123606662): protein phosphatase 1 regulatory subunit 17 [K08067]
ARAF (123595376): A-Raf proto-oncogene serine/threonine-protein kinase [K08845; EC 2.7.11.1]
GUCY1A1 (123591042): guanylate cyclase soluble subunit alpha [K12318; EC 4.6.1.2]
GUCY1A2 (123600593): guanylate cyclase soluble subunit alpha [K12318; EC 4.6.1.2]
GUCY1B1 (123591037): guanylate cyclase soluble subunit beta [K12319; EC 4.6.1.2]
NOS1 (123587304): nitric-oxide synthase, brain [K13240; EC 1.14.13.39]
PLA2G4F (123581929): cytosolic phospholipase A2 [K16342; EC 3.1.1.4]
PLA2G4D (123581930): cytosolic phospholipase A2 [K16342; EC 3.1.1.4]
PLA2G4E (123581931): cytosolic phospholipase A2 [K16342; EC 3.1.1.4]
123581939: cytosolic phospholipase A2 [K16342; EC 3.1.1.4]
PLA2G4A (123584988): cytosolic phospholipase A2 [K16342; EC 3.1.1.4]
PRKG2 (123595784): cGMP-dependent protein kinase 2 [K19477; EC 2.7.11.12]
PRKCB (123589468): classical protein kinase C beta type [K19662; EC 2.7.11.13]
PRKCG (123578626): classical protein kinase C gamma type [K19663; EC 2.7.11.13]

The pathway described above: Long-term depression - Leopardus geoffroyi (Geoffroy's cat)
KEGG pathway lgf04730
Class: Organismal Systems > Nervous system
